Nucleotide metabolism > purines > catabolism > urate oxidase (UOX)
Anthoceros agrestis, MapMan bin assignment (PLAZA 5.0)

Identifier: 6.1.5.5
Parent bin: Nucleotide metabolism > purines > catabolism

Genes assigned to this bin (1):
- AagrBONN_evm.TU.Sc2ySwM_344.453
